Pathway: Bacterial secretion system - Herbaspirillum sp. meg3
KEGG pathway hee03070
Organism: Herbaspirillum sp. meg3 (Prokaryotes > Bacteria > Betaproteobacteria > Herbaspirillum)
Derived from the reference map by orthology, which does not show that the pathway is active here.
Class: Environmental Information Processing > Membrane transport

[Genes]
* hmeg3_21115: channel protein TolC [K12340]
* hmeg3_15740: EscF/YscF/HrpA family type III secretion system needle major subunit [K03221]
* hmeg3_15830: EscV/YscV/HrcV family type III secretion system export apparatus protein [K03230]
* hmeg3_15805: hypothetical protein [K03225]
* gspG (hmeg3_22470): type II secretion system protein GspG [K02456]
* secD (hmeg3_05070): protein translocase subunit SecD [K03072]
* secF (hmeg3_05075): protein translocase subunit SecF [K03074]
* hmeg3_22935: preprotein translocase subunit SecE [K03073]
* hmeg3_13795: preprotein translocase subunit SecG [K03075]
* hmeg3_22760: preprotein translocase subunit SecY [K03076]
* hmeg3_05065: preprotein translocase subunit YajC [K03210]
* hmeg3_02595: membrane protein insertase YidC [K03217]
* hmeg3_21960: preprotein translocase subunit SecA [K03070; EC 7.4.2.8]
* hmeg3_03355: signal recognition particle-docking protein FtsY [K03110]
* hmeg3_22595: protein-export chaperone SecB [K03071]
* hmeg3_21835: signal recognition particle protein [K03106; EC 3.6.5.4]
* hmeg3_03530: twin-arginine translocase subunit TatA [K03116]
* tatB (hmeg3_03535): twin-arginine translocase subunit TatB [K03117]
* tatC (hmeg3_03540): twin-arginine translocase subunit TatC [K03118]
* hmeg3_24555: type VI secretion system-associated lipoprotein [K11906]
